Minicystis-rosea (paromita98/RECONSTRUCTION-OF-GENOME-SCALE-METABOLIC-MODEL): glucosinolate biosynthesis from pentahomomethionine
Organism: Minicystis rosea
7 reactions and 4 genes.

1. L-Cysteine hydrogen-sulfide-lyase (deaminating; pyruvate-forming), EC 4.4.1.1, 4.2.1.15
   H2O + L-Cysteine → Pyruvate + H+ + NH3 + H2S  (cytosol)
   Genes: NZ_CP016211_1_13110955_13112073 or NZ_CP016211_1_5854424_5853300 or NZ_CP016211_1_9804865_9805869
   KEGG R00782; MetaNetX MNXR96994

2. L-Cystine L-Cysteine-lyase (deaminating), EC 4.4.1.1, 4.2.1.15
   H2O + L-Cystine ⇌ Pyruvate + NH3 + Thiocysteine  (cytosol)
   Genes: NZ_CP016211_1_13110955_13112073 or NZ_CP016211_1_5854424_5853300 or NZ_CP016211_1_9804865_9805869
   KEGG R02408; MetaNetX MNXR96943

3. Cystathionine L-homocysteine-lyase (deaminating), EC 4.4.1.13, 4.4.1.6, 4.4.1.8
   H2O + Cystathionine → Pyruvate + NH3 + Homocysteine  (cytosol)
   Genes: NZ_CP016211_1_13110910_13112079

4. Selenocystathionine L-homocysteine-lyase (deaminating), EC 4.4.1.13, 4.4.1.6, 4.4.1.8
   H2O + Selenocystathionine → Pyruvate + NH3 + Selenohomocysteine  (cytosol)
   Genes: NZ_CP016211_1_13110910_13112079
   KEGG R04941; MetaNetX MNXR104316

5. S-Alkyl-L-cysteine alkylthiol-lyase (deaminating), EC 4.4.1.13, 4.4.1.6, 4.4.1.8
   H+ + H2O + S-Alkyl-L-cysteine → Pyruvate + NH3 + Alkyl thiol  (cytosol)
   Genes: NZ_CP016211_1_13110910_13112079
   KEGG R02953; MetaNetX MNXR107849

6. RS-CH2-CH(NH3+)COO- thiol-lyase (deaminating), EC 4.4.1.13, 4.4.1.6, 4.4.1.8
   H+ + H2O + S-Aryl-L-cysteine → Pyruvate + NH3 + RSH  (cytosol)
   Genes: NZ_CP016211_1_13110910_13112079
   KEGG R03528; MetaNetX MNXR108231

7. L-cystathionine L-homocysteine-lyase (deaminating; pyruvate-forming), EC 4.4.1.13, 4.4.1.6, 4.4.1.8
   H2O + (2R)-2-azaniumyl-4-{[(2R)-2-azaniumyl-2-carboxylatoethyl]sulfanyl}butanoate → Pyruvate + NH3 + Homocysteine  (cytosol)
   Genes: NZ_CP016211_1_13110910_13112079